A KEGG organism pathway
Organism: Pandoraea pulmonicola (Prokaryotes > Bacteria > Betaproteobacteria > Pandoraea)
The steps and any description are KEGG's general ones. This genome's genes are matched to them by orthology.

## Interactions and regulation (reference wiring, genes placed by orthology)
- RO07_10900 [ptsI] activates RO07_10895 [ptsH] by phosphorylation.
- RO07_10895 [ptsH] activates RO07_10890 [manXa] by phosphorylation.
- RO07_10890 [manXa] is linked to D-Mannose 6-phosphate (relation type not given).
- D-Mannose is linked to RO07_10890 [manXa] (relation type not given).
- Nitrogen is linked to RO07_11210 [ptsN] (relation type not given).

## Genes
- RO07_10900: phosphoenolpyruvate--protein phosphotransferase [K08483; EC 2.7.3.9]
- RO07_10895: phosphocarrier protein HPr [K02784]
- RO07_10890: PTS sugar transporter subunit IIB [K02793; EC 2.7.1.191]
- RO07_11210: PTS IIA-like nitrogen-regulatory protein PtsN [K02806; EC 2.7.1.-]

This pathway is Phosphotransferase system (PTS) - Pandoraea pulmonicola.
KEGG pathway ppul02060
Class: Environmental Information Processing > Membrane transport
